Glycolysis / Gluconeogenesis in Mycoplasma buteonis ATCC 51371
Subsystem of EMBL GEMs Mycoplasma buteonis ATCC 51371, a genome-scale metabolic model of Mycoplasma buteonis ATCC 51371. It holds 13 reactions and 12 genes.
The model file names no subsystems; reactions are grouped by the subsystem or pathway that their identifiers have in BiGG, VMH, KEGG or MetaCyc, so a group may be only a fragment of its pathway.

1. Enolase, EC 4.2.1.11
   D-Glycerate 2-phosphate <-> H2O + Phosphoenolpyruvate  (cytosol)
   Genes: WP_036452465.1

2. Pyruvate kinase, EC 2.7.1.40
   ADP + H+ + Phosphoenolpyruvate -> ATP + Pyruvate  (cytosol)
   Genes: WP_036452623.1

3. Pyruvate dehydrogenase, EC 2.3.1.12
   CoA + NAD+ + Pyruvate -> Acetyl-CoA + CO2 + NADH  (cytosol)

4. Glycine-cleavage complex, EC 1.8.1.4
   NAD+ + Dihydrolipolprotein -> H+ + NADH + Lipoylprotein  (cytosol)
   Genes: WP_036452406.1

5. Phosphoglycerate mutase, EC 5.4.2.12
   D-Glycerate 2-phosphate <-> 3-Phospho-D-glycerate  (cytosol)
   Genes: WP_036451910.1

6. Phosphoglycerate kinase, EC 2.7.2.3
   3-Phospho-D-glycerate + ATP <-> 3-Phospho-D-glyceroyl phosphate + ADP  (cytosol)
   Genes: WP_036451792.1 or WP_036452962.1

7. Glyceraldehyde-3-phosphate dehydrogenase, EC 1.2.1.59
   Glyceraldehyde 3-phosphate + NAD+ + Phosphate <-> 3-Phospho-D-glyceroyl phosphate + H+ + NADH  (cytosol)
   Genes: WP_036451912.1

8. Fructose-bisphosphate aldolase, EC 4.1.2.13
   D-Fructose 1,6-bisphosphate <-> Dihydroxyacetone phosphate + Glyceraldehyde 3-phosphate  (cytosol)
   Genes: WP_036453095.1

9. Triose-phosphate isomerase, EC 5.3.1.1
   Dihydroxyacetone phosphate <-> Glyceraldehyde 3-phosphate  (cytosol)
   Genes: WP_036452962.1

10. Glucose-6-phosphate phosphatase, EC 3.1.3.9
   D-Glucose 6-phosphate + H2O -> D-Glucose + Phosphate  (cytosol)
   Genes: WP_036452758.1

11. Hexokinase (D-glucose:ATP), EC 2.7.1.2
   ATP + D-Glucose -> ADP + D-Glucose 6-phosphate + H+  (cytosol)
   Genes: WP_036451958.1

12. Glucose-6-phosphate isomerase, EC 5.3.1.9
   D-Glucose 6-phosphate <-> D-Fructose 6-phosphate  (cytosol)
   Genes: WP_036452191.1

13. Phosphofructokinase, EC 2.7.1.11
   ATP + D-Fructose 6-phosphate -> ADP + D-Fructose 1,6-bisphosphate + H+  (cytosol)
   Genes: WP_036451939.1